L-methionine biosynthesis via de novo pathway in Ferrimonas marina

Class: Amino-acid biosynthesis. Proteins placed by automatic annotation (unreviewed entries).

Sub-pathway: L-homoserine from L-aspartate
Step 1 of 3: aspartate kinase (EC 2.7.2.4). Genes: SAMN02745129_4731 (A0A1M5Z624), SAMN02745129_0583 (A0A1M5ZTV1)
  L-aspartate + ATP = 4-phospho-L-aspartate + ADP [RHEA:23776]
Step 1 of 3: aspartate kinase (EC 2.7.2.4); homoserine dehydrogenase (EC 1.1.1.3). Genes: SAMN02745129_3057 (A0A1M5VY15), SAMN02745129_3817 (A0A1M5XZ15)
  L-aspartate + ATP = 4-phospho-L-aspartate + ADP [RHEA:23776]
  L-homoserine + NAD(+) = L-aspartate 4-semialdehyde + NADH + H(+) [RHEA:15757]
  L-homoserine + NADP(+) = L-aspartate 4-semialdehyde + NADPH + H(+) [RHEA:15761]
Step 2 of 3: aspartate-semialdehyde dehydrogenase (EC 1.2.1.11). Genes: asd (SAMN02745129_3980, A0A1M5Y9K7)
  L-aspartate 4-semialdehyde + phosphate + NADP(+) = 4-phospho-L-aspartate + NADPH + H(+) [RHEA:24284]

Sub-pathway: L-methionine from L-homocysteine (MetH route)
Step 1 of 1: methionine synthase (EC 2.1.1.13). Genes: SAMN02745129_2960 (A0A1M5VSH4)
  (6S)-5-methyl-5,6,7,8-tetrahydrofolate + L-homocysteine = (6S)-5,6,7,8-tetrahydrofolate + L-methionine [RHEA:11172]

Sub-pathway: O-succinyl-L-homoserine from L-homoserine
Step 1 of 1: homoserine O-succinyltransferase (EC 2.3.1.46). Genes: metAS (SAMN02745129_2892, A0A1M5VQ19)
  L-homoserine + succinyl-CoA = O-succinyl-L-homoserine + CoA [RHEA:22008]
